# Lipid metabolism > phytosterol biosynthesis > plant sterol pathway > sterol delta14 reductase

Organism: Oryza sativa ssp. indica
Source: MapMan bin assignment (PLAZA 5.0)

Genes assigned to this bin (1):
- OsR498G0100916600.01

Identifier: 5.5.1.3
Parent bin: Lipid metabolism > phytosterol biosynthesis > plant sterol pathway
